# Glycerophospholipid metabolism - Trypanosoma cruzi
KEGG pathway tcr00564
Organism: Trypanosoma cruzi (Eukaryotes > Protists > Euglenozoa > Kinetoplasts)
Derived from the reference map by orthology, which does not show that the pathway is active here.
Class: Metabolism > Lipid metabolism

## Phosphatidylethanolamine (PE) biosynthesis, ethanolamine => PE (module M00092, complete in this genome)
(1) Ethanolamine => Ethanolamine phosphate. ATP + Ethanolamine <=> ADP + Ethanolamine phosphate (R01468, EC 2.7.1.82). Catalysed by ethanolamine kinase: 508355.190.
(2) Ethanolamine phosphate => CDP-ethanolamine. CTP + Ethanolamine phosphate <=> Diphosphate + CDP-ethanolamine (R02038, EC 2.7.7.14). Catalysed by ethanolamine-phosphate cytidylyltransferase: 511727.120.
(3) CDP-ethanolamine => Phosphatidylethanolamine. CDP-ethanolamine + 1,2-Diacyl-sn-glycerol <=> CMP + Phosphatidylethanolamine (R02057, EC 2.7.8.1). Catalysed by ethanolaminephosphotransferase: 509791.150.

## Phosphatidylethanolamine (PE) biosynthesis, PA => PS => PE (module M00093, partly present)
(1) Phosphatidate => CDP-diacylglycerol. CTP + Phosphatidate <=> Diphosphate + CDP-diacylglycerol (R01799, EC 2.7.7.41). Catalysed by phosphatidate cytidylyltransferase: 511237.40.
(2) CDP-diacylglycerol => Phosphatidylserine. Reaction R01800. No gene is listed for this step.
(3) Phosphatidylserine => Phosphatidylethanolamine. Phosphatidylserine <=> Phosphatidylethanolamine + CO2 (R02055, EC 4.1.1.65). Catalysed by phosphatidylserine decarboxylase: 407335.9.

## Further reactions
- Phosphatidate => 1,2-Diacyl-sn-glycerol. Phosphatidate + H2O <=> 1,2-Diacyl-sn-glycerol + Orthophosphate (R02239, EC 3.1.3.4). Catalysed by phosphatidate phosphatase LPIN: 509153.60, 510305.30.
- 1,2-Diacyl-sn-glycerol => Phosphatidate. ATP + 1,2-Diacyl-sn-glycerol <=> ADP + Phosphatidate (R02240, EC 2.7.1.107). Catalysed by diacylglycerol kinase (ATP): 507257.80.
- 1-Acyl-sn-glycero-3-phosphocholine => sn-Glycero-3-phosphocholine. 1-Acyl-sn-glycero-3-phosphocholine + H2O <=> sn-Glycero-3-phosphocholine + Fatty acid (R02746, EC 3.1.1.5). Catalysed by lysophospholipase I: 511907.50.
- Glycerone phosphate => Acylglycerone phosphate. Acyl-CoA + Glycerone phosphate <=> CoA + Acylglycerone phosphate (R01013, EC 2.3.1.42). Catalysed by glyceronephosphate O-acyltransferase: 504055.40.
- sn-Glycerol 3-phosphate <=> Glycerone phosphate. sn-Glycerol 3-phosphate + FAD <=> Glycerone phosphate + FADH2 (R00848, EC 1.1.5.3). Catalysed by glycerol-3-phosphate dehydrogenase: 507949.130, 511151.90, 511423.70.
- sn-Glycerol 3-phosphate => 1-Acyl-sn-glycerol 3-phosphate. sn-Glycerol 3-phosphate + Acyl-CoA <=> 1-Acyl-sn-glycerol 3-phosphate + CoA (R00851, EC 2.3.1.15). Catalysed by glycerol-3-phosphate O-acyltransferase / dihydroxyacetone phosphate acyltransferase: 504867.90, 510943.150.
- Phosphatidylethanolamine => Ethanolamine phosphate + 1,2-Diacyl-sn-glycerol. Phosphatidylethanolamine + H2O <=> 1,2-Diacyl-sn-glycerol + Ethanolamine phosphate (R02052, EC 3.1.4.62). Catalysed by sphingomyelin synthase / ceramide phosphoethanolamine synthase / phosphatidylethanolamine phospholipase C: 506885.124.
- 1-Acyl-sn-glycero-3-phosphoethanolamine => sn-Glycero-3-phosphoethanolamine. 1-Acyl-sn-glycero-3-phosphoethanolamine + H2O <=> Fatty acid + sn-Glycero-3-phosphoethanolamine (R03416, EC 3.1.1.5). Catalysed by lysophospholipase I: 511907.50.
- CDP-diacylglycerol => Phosphatidylglycerophosphate. CDP-diacylglycerol + sn-Glycerol 3-phosphate <=> CMP + Phosphatidylglycerophosphate (R01801, EC 2.7.8.5). Catalysed by CDP-diacylglycerol---glycerol-3-phosphate 3-phosphatidyltransferase: 505071.100, 511395.20.
- Phosphatidylglycerol => Cardiolipin. 2 Phosphatidylglycerol <=> Cardiolipin + Glycerol (R07390, EC 2.7.8.-). Catalysed by cardiolipin synthase A/B: 506559.40.
- CDP-diacylglycerol => 1-Phosphatidyl-D-myo-inositol. CDP-diacylglycerol + myo-Inositol <=> CMP + 1-Phosphatidyl-D-myo-inositol (R01802, EC 2.7.8.11). Catalysed by CDP-diacylglycerol--inositol 3-phosphatidyltransferase: 503925.80, 510349.50.

## Modules complete in this genome
- Phosphatidylethanolamine (PE) biosynthesis, ethanolamine => PE (M00092)
